Pathway: Galactose metabolism - Microbacterium phosphatis
KEGG pathway mphs00052
Organism: Microbacterium phosphatis (Prokaryotes > Bacteria > Actinomycetota > Microbacterium)
Genes are placed on KEGG's reference pathway by orthology. The organism may not use every step.
Only part of this genome's gene assignments is listed here.
Class: Metabolism > Carbohydrate metabolism

## Reactions
UDP-alpha-D-galactose <=> UDP-glucose. UDP-glucose <=> UDP-alpha-D-galactose (R00291, EC 5.1.3.2). Catalysed by UDP-glucose 4-epimerase: galE (ACOKGD_12275).
D-Glucose 1-phosphate <=> alpha-D-Glucose 6-phosphate (R00959, EC 5.4.2.2). Catalysed by phosphoglucomutase: pgm (ACOKGD_14080).

## Modules complete in this genome
UDP-Galf biosynthesis, UDP-Glc => UDP-Galf (M01004)
